L-valine biosynthesis in Flagellimonas allohymeniacidonis

Class: Amino-acid biosynthesis. Proteins placed by automatic annotation (unreviewed entries).

Sub-pathway: L-valine from pyruvate
Step 1 of 4: acetolactate synthase (EC 2.2.1.6). Genes: ilvB (EW142_03920, A0A4Q8QEM5), ilvN (EW142_03910, A0A4V2HSS4)
  2 pyruvate + H(+) = (2S)-2-acetolactate + CO2 [RHEA:25249]
Step 2 of 4: ketol-acid reductoisomerase (NADP(+)) (EC 1.1.1.86); ketol-acid reductoisomerase [NAD(P)(+)] (EC 1.1.1.383). Genes: ilvC (EW142_03905, A0A4Q8QKA7)
  (2R)-2,3-dihydroxy-3-methylbutanoate + NADP(+) = (2S)-2-acetolactate + NADPH + H(+) [RHEA:22068]
  (2R,3R)-2,3-dihydroxy-3-methylpentanoate + NADP(+) = (S)-2-ethyl-2-hydroxy-3-oxobutanoate + NADPH + H(+) [RHEA:13493]
Step 3 of 4: dihydroxy-acid dehydratase (EC 4.2.1.9). Genes: ilvD (EW142_03925, A0A4Q8QJM8)
  (2R)-2,3-dihydroxy-3-methylbutanoate = 3-methyl-2-oxobutanoate + H2O [RHEA:24809]
  (2R,3R)-2,3-dihydroxy-3-methylpentanoate = (S)-3-methyl-2-oxopentanoate + H2O [RHEA:27694]
Step 4 of 4: branched-chain-amino-acid transaminase (EC 2.6.1.42). Genes: EW142_06510 (A0A4Q8QJF3)
  L-isoleucine + 2-oxoglutarate = (S)-3-methyl-2-oxopentanoate + L-glutamate [RHEA:24801]
  L-valine + 2-oxoglutarate = 3-methyl-2-oxobutanoate + L-glutamate [RHEA:24813]
  L-leucine + 2-oxoglutarate = 4-methyl-2-oxopentanoate + L-glutamate [RHEA:18321]
